Cell cycle organisation > cytokinesis > cell-plate formation > alpha-AURORA kinase activator (TPXL2/3)
Medicago truncatula, MapMan bin assignment (PLAZA 5.0)

Identifier: 13.4.2.2
Parent bin: Cell cycle organisation > cytokinesis > cell-plate formation

Genes assigned to this bin (2):
- Medtr4g101890
- Medtr5g011390
